One subsystem of EMBL GEMs Olivibacter sitiensis DSM 17696, a genome-scale metabolic model of Olivibacter sitiensis DSM 17696: 87 reactions and 78 genes.
The model file names no subsystems; reactions are grouped by the subsystem or pathway that their identifiers have in BiGG, VMH, KEGG or MetaCyc, so a group may be only a fragment of its pathway.

- H+ + NADH + 2-Dehydro-D-gluconate -> D-Gluconate + NAD+ in the cytosol. 2-dehydro-D-gluconate reductase (NADH), encoded by WP_028295447.1.
- 5-Dehydro-D-gluconate + H+ + NADPH <-> D-Gluconate + NADP+ in the cytosol. 5-dehydro-D-gluconate reductase (EC 1.1.1.69), encoded by WP_028296081.1 or WP_051293370.1.
- H+ + NADPH + 2-Dehydro-D-gluconate -> D-Gluconate + NADP+ in the cytosol. 2-dehydro-D-gluconate reductase (NADPH) (EC 1.1.1.215), encoded by WP_028295447.1.
- D-Ribulose 5-phosphate <-> D-Arabinose 5-phosphate in the cytosol. Arabinose-5-phosphate isomerase (EC 5.3.1.13), encoded by WP_028298098.1.
- N-acetylmuramate 6-phosphate + H2O -> N-Acetyl-D-glucosamine 6-phosphate + D-Lactate in the cytosol. N-acetylmuramate 6-phosphate hydrolase (EC 4.2.1.126), encoded by WP_028296371.1.
- N-Acetyl-D-glucosamine 6-phosphate + H2O -> Acetate + D-Glucosamine 6-phosphate in the cytosol. N-acetylglucosamine-6-phosphate deacetylase (EC 3.5.1.25), encoded by WP_028295948.1 or WP_028298349.1.
- D-Glucosamine 6-phosphate + H2O -> D-Fructose 6-phosphate + Ammonium in the cytosol. Glucosamine-6-phosphate deaminase (EC 3.5.99.6), encoded by WP_028295390.1.
- D-Mannose 6-phosphate <-> D-Fructose 6-phosphate in the cytosol. Mannose-6-phosphate isomerase (EC 5.3.1.8), no gene assigned.
- D-Glyceraldehyde + H+ + NADH <-> Glycerol + NAD+ in the cytosol. Alcohol dehydrogenase (glycerol) (EC 1.1.1.72), encoded by WP_028296329.1.
- ATP + Glycerol -> ADP + Glycerol 3-phosphate + H+ in the cytosol. Glycerol kinase (EC 2.7.1.30), encoded by WP_028296785.1.
- Glycerol 3-phosphate + NADP+ <-> Dihydroxyacetone phosphate + H+ + NADPH in the cytosol. Glycerol-3-phosphate dehydrogenase (NADP) (EC 1.1.1.94), encoded by WP_028295505.1.
- Dihydroxyacetone phosphate + H2O -> Dihydroxyacetone + Phosphate in the cytosol. Alkaline phosphatase (EC 3.1.3.2), encoded by WP_028298121.1.
- L-Rhamnulose 1-phosphate <-> Dihydroxyacetone phosphate + L-Lactaldehyde in the cytosol. Rhamnulose-1-phosphate aldolase (EC 4.1.2.19), no gene assigned.
- D-Tagatose 1,6-biphosphate <-> Dihydroxyacetone phosphate + Glyceraldehyde 3-phosphate in the cytosol. Tagatose-bisphosphate aldolase (EC 4.1.2.40), no gene assigned.
- H2O + L-Lactaldehyde + NAD+ -> 2 H+ + L-Lactate + NADH in the cytosol. Lactaldehyde dehydrogenase (EC 1.2.1.22), encoded by WP_028298464.1.
- H+ + L-Lactaldehyde + NADH <-> (S)-Propane-1,2-diol + NAD+ in the cytosol. Lacaldehyde reductase (S-propane-1,2-diol forming) (EC 1.1.1.77), encoded by WP_028296329.1.
- NAD+ + Butanol <-> Butanal + H+ + NADH in the cytosol. Alcohol dehydrogenase (butanol) (EC 1.1.1, 1.1.1.-), encoded by WP_028296329.1.
- H2O + NAD+ + Phenylacetaldehyde <-> 2 H+ + NADH + Phenylacetic acid in the cytosol. Aldehyde dehydrogenase (phenylacetaldehyde, NAD) (EC 1.2.1.5), encoded by WP_028298804.1.
- Acetaldehyde + H2O + NAD+ -> Acetate + 2 H+ + NADH in the cytosol. Aldehyde dehydrogenase (acetaldehyde, NAD) (EC 1.2.1.5), encoded by WP_028296892.1 or WP_028298464.1 or WP_051293211.1 or WP_084163784.1.
- Acetaldehyde + H2O + NADP+ -> Acetate + 2 H+ + NADPH in the cytosol. Aldehyde dehydrogenase (acetaldehyde, NADP) (EC 1.2.1.5), encoded by WP_028298464.1.
- H2O + NADP+ + Propanal -> 2 H+ + NADPH + Propionate (n-C3:0) in the cytosol. Aldehyde dehydrogenase (propanal, NADP), encoded by WP_028298464.1.
- ATP + CoA + Propionate (n-C3:0) -> ADP + Phosphate + Propanoyl-CoA in the cytosol. Acetate-CoA ligase (ADP-forming) (EC 6.2.1.13), encoded by WP_051292775.1.
- H2O + Oxaloacetate + Propanoyl-CoA -> 2-Methylcitrate + CoA + H+ in the cytosol. 2-methylcitrate synthase (EC 2.3.3.5), encoded by WP_028296234.1.
- 2-Methylcitrate -> Cis-2-Methylaconitate + H2O in the cytosol. 2-methylcitrate dehydratase (EC 4.2.1.79), encoded by WP_028296235.1.
- Cis-2-Methylaconitate + H2O <-> Methylisocitrate in the cytosol. 2-methylisocitrate dehydratase (EC 4.2.1.99), encoded by WP_028295868.1 or WP_084163713.1.
- Methylisocitrate <-> Pyruvate + Succinate in the cytosol. Methylisocitrate lyase (EC 4.1.3.30), encoded by WP_028296233.1.
- Propanoyl-CoA + Succinate -> Propionate (n-C3:0) + Succinyl-CoA in the cytosol. Propanoyl-CoA: succinate CoA-transferase (EC 2.8.3.1), encoded by WP_028296748.1.
- D-Altronate -> 2-Dehydro-3-deoxy-D-gluconate + H2O in the cytosol. Altronate hydrolase (EC 4.2.1.7), encoded by WP_028295273.1 or WP_028296744.1.
- 2-Dehydro-3-deoxy-D-gluconate + ATP -> 2-Dehydro-3-deoxy-D-gluconate 6-phosphate + ADP + H+ in the cytosol. 2-dehydro-3-deoxygluconokinase (EC 2.7.1.45), encoded by WP_028296080.1.
- D Arabinose <-> D-Ribulose in the cytosol. L-fucose isomerase (EC 5.3.1.3), encoded by WP_028297821.1.
- L-Arabinose <-> L-Ribulose in the cytosol. L-arabinose isomerase (EC 5.3.1.4), encoded by WP_028295963.1.
- ATP + L-Ribulose -> ADP + H+ + L-Ribulose 5-phosphate in the cytosol. L-ribulokinase (L-ribulose) (EC 2.7.1.16), encoded by WP_028295939.1 or WP_028295961.1.
- L-Ribulose 5-phosphate <-> D-Xylulose 5-phosphate in the cytosol. L-ribulose-phosphate 4-epimerase (EC 5.1.3.4), encoded by WP_028295962.1.
- L-Arginine + H2O -> L-Citrulline + Ammonium in the cytosol. Arginine deiminase (EC 3.5.3.6), encoded by WP_028295556.1.
- H2O + Cyclic diguanosine monophosphate -> H+ + 5-Phosphoguanylyl(3->5)guanosine in the cytosol. 3,5-cyclic-nucleotide phosphodiesterase, encoded by WP_028295465.1 or WP_028296483.1 or WP_028296599.1 or WP_028297295.1 or WP_028298109.1.
- H2O + Sucrose 6-phosphate -> D-Fructose + D-Glucose 6-phosphate in the cytosol. Beta-fructofuranosidase (EC 3.2.1.26), no gene assigned.
- ATP + D-Fructose -> ADP + D-Fructose 6-phosphate + H+ in the cytosol. Hexokinase (D-fructose:ATP) (EC 2.7.1.4), encoded by WP_028297100.1 or WP_028297758.1.
- D-Glucose <-> D-Fructose in the cytosol. Xylose isomerase (EC 5.3.1.5), encoded by WP_028297579.1.
- D-Glucose 1-phosphate <-> D-Glucose 6-phosphate in the cytosol. Phosphoglucomutase (EC 5.4.2.5), encoded by WP_028297312.1 or WP_028297687.1 or WP_051292718.1.
- Alpha-D-Galactose 1-phosphate + H2O -> D-Galactose + Phosphate in the periplasm. D-galactose 1-phosphatase (EC 3.1.3.94), encoded by WP_028295496.1.
- Beta D-Galactose -> D-Galactose in the periplasm. Aldose-1-epimerase (EC 5.1.3.3), encoded by WP_028296448.1.
- H2O + Melibiose -> D-Galactose + D-Glucose in the cytosol. A-galactosidase (melibiose) (EC 3.2.1.22), encoded by WP_028295498.1.
- ATP + D-Galactose <-> ADP + Alpha-D-Galactose 1-phosphate + H+ in the cytosol. Galactokinase (EC 2.7.1.6), encoded by WP_028298283.1 or WP_028298286.1.
- D-Glucuronate <-> D-Fructuronate in the cytosol. Glucuronate isomerase (D-glucuronate) (EC 5.3.1.12), encoded by WP_028296745.1 or WP_028297272.1.
- D-Mannonate + NAD+ <-> D-Fructuronate + H+ + NADH in the cytosol. Mannonate oxidoreductase (EC 1.1.1.57), encoded by WP_051293349.1.
- D-Galacturonate <-> D-Tagaturonate in the cytosol. Glucuronate isomerase (D-galacturonate) (EC 5.3.1.12), encoded by WP_028296745.1 or WP_028297272.1.
- D-Altronate + NAD+ <-> H+ + NADH + D-Tagaturonate in the cytosol. Tagaturonate reductase (EC 1.1.1.58), encoded by WP_051292935.1.
- ATP + D-Mannose -> ADP + H+ + D-Mannose 6-phosphate in the cytosol. Hexokinase (D-mannose:ATP) (EC 2.7.1.7), encoded by WP_028297758.1.
- D-Mannose 1-phosphate <-> D-Mannose 6-phosphate in the cytosol. Phosphomannomutase (EC 5.4.2.8), encoded by WP_028297866.1 or WP_051293120.1.
- Hydroxypyruvate <-> 2-Hydroxy-3-oxopropanoate in the cytosol. Hydroxypyruvate isomerase (EC 5.3.1.22), encoded by WP_028298343.1.
- 2-Hydroxy-3-oxopropanoate + H+ + NADH <-> (R)-Glycerate + NAD+ in the cytosol. Tartronate semialdehyde reductase (EC 1.1.1.60), encoded by WP_051292662.1.
- H+ + Hydroxypyruvate + NADH -> (R)-Glycerate + NAD+ in the cytosol. Hydroxypyruvate reductase (NADH) (EC 1.1.1.81), encoded by WP_028295447.1 or WP_028296347.1 or WP_036602920.1.
- H+ + Hydroxypyruvate + NADPH -> (R)-Glycerate + NADP+ in the cytosol. Hydroxypyruvate reductase (NADPH) (EC 1.1.1.81), encoded by WP_028295447.1.
- Myo-Inositol + NADP+ <-> H+ + NADPH + 2-Inosose in the cytosol. Ketoinositol reductase, encoded by WP_028296005.1 or WP_028296538.1.
- H2O + Lactose -> D-Galactose + D-Glucose in the cytosol. B-galactosidase (EC 3.2.1.23), encoded by WP_028296540.1 or WP_084163749.1.
- H2O + Lactose -> D-Galactose + D-Glucose in the periplasm. B-galactosidase (EC 3.2.1.23), encoded by WP_028296540.1.
- L-Lyxose -> L-Xylulose in the cytosol. Lyxose isomerase (EC 5.3.1.-), no gene assigned.
- ATP + L-Xylulose -> ADP + H+ + L-Xylulose 5-phosphate in the cytosol. L-xylulokinase (EC 2.7.1.53), encoded by WP_028295961.1.
- L-Xylulose 5-phosphate -> L-Ribulose 5-phosphate in the cytosol. L-xylulose 5-phosphate 3-epimerase (EC 5.1.3.22), encoded by WP_028295962.1.
- D-Malate + NAD+ -> CO2 + NADH + Pyruvate in the cytosol. Malate decarboxylating oxidoreductase (decarboxylating) (EC 1.1.1.83), no gene assigned.
- D-Mannonate -> 2-Dehydro-3-deoxy-D-gluconate + H2O in the cytosol. D-mannonate hydrolyase (EC 4.2.1.8), encoded by WP_028296082.1.
- ATP + D-Tagatose 6-phosphate -> ADP + H+ + D-Tagatose 1,6-biphosphate in the cytosol. Phosphofructokinase (EC 2.7.1.56), encoded by WP_028295320.1 or WP_028296137.1 or WP_028297023.1.
- 2-Phosphoglycolate + H2O -> Glycolate + Phosphate in the cytosol. Phosphoglycolate phosphatase (EC 3.1.3.18), encoded by WP_028297870.1 or WP_028298807.1.
- L-Rhamnose <-> L-Rhamnulose in the cytosol. L-rhamnose isomerase (EC 5.3.1.14), encoded by WP_028296534.1.
- ATP + L-Rhamnulose -> ADP + H+ + L-Rhamnulose 1-phosphate in the cytosol. Rhamnulokinase (EC 2.7.1.5), encoded by WP_028296533.1.
- H2O + Trehalose -> 2 D-Glucose in the periplasm. Alpha,alpha-trehalase (periplasm) (EC 3.2.1.28), encoded by WP_028295990.1.
- UDPglucose <-> UDPgalactose in the cytosol. UDPglucose 4-epimerase (EC 5.1.3.2), encoded by WP_028295330.1 or WP_028296030.1.
- D-Xylose <-> D-Xylulose in the cytosol. Xylose isomerase (EC 5.3.1.5), encoded by WP_028297579.1.
- ATP + D-Xylulose -> ADP + H+ + D-Xylulose 5-phosphate in the cytosol. Xylulokinase (EC 2.7.1.17), encoded by WP_028295961.1 or WP_028297580.1.
- Maltose + Maltotriose -> D-Glucose + Maltotetraose in the cytosol. Amylomaltase (maltotriose) (EC 2.4.1.25), encoded by WP_036601163.1.
- Maltose + Maltotetraose -> D-Glucose + Maltopentaose in the cytosol. Amylomaltase (maltotetraose) (EC 2.4.1.25), encoded by WP_036601163.1.
- Maltose + Maltopentaose -> D-Glucose + Maltohexaose in the cytosol. Amylomaltase (maltopentaose) (EC 2.4.1.25), encoded by WP_036601163.1.
- Maltose + Maltohexaose -> D-Glucose + Maltoheptaose in the cytosol. Amylomaltase (maltohexaose) (EC 2.4.1.25), encoded by WP_036601163.1.
- H2O + Maltoheptaose -> D-Glucose + Maltohexaose in the cytosol. Maltodextrin glucosidase (maltoheptaose) (EC 3.2.1.20), encoded by WP_028295498.1 or WP_028296669.1.
- H2O + Maltohexaose -> D-Glucose + Maltopentaose in the cytosol. Maltodextrin glucosidase (maltohexaose) (EC 3.2.1.20), encoded by WP_028295498.1 or WP_028296669.1.
- H2O + Maltopentaose -> D-Glucose + Maltotetraose in the cytosol. Maltodextrin glucosidase (maltopentaose) (EC 3.2.1.74), encoded by WP_028295498.1 or WP_028296669.1.
- H2O + Maltotetraose -> D-Glucose + Maltotriose in the cytosol. Maltodextrin glucosidase (maltotetraose), encoded by WP_028295498.1 or WP_028296669.1.
- H2O + Maltotriose -> D-Glucose + Maltose in the cytosol. Maltodextrin glucosidase (maltotriose) (EC 3.2.1.20), encoded by WP_028295498.1 or WP_028296669.1.
- Maltotetraose -> Maltosyltrehalose in the cytosol. Maltooligosyltrehalose synthase (maltotetraose), no gene assigned.
- H2O + Maltosyltrehalose -> Maltose + Trehalose in the cytosol. Maltooligosyltrehalose trehalohydrolase (maltosyltrehalose), encoded by WP_028295895.1.
- H2O + Trehalose -> 2 D-Glucose in the cytosol. Alpha,alpha-trehalase (EC 3.2.1.28), encoded by WP_028295990.1.
- Maltopentaose -> Maltotriosyltrehalose in the cytosol. Maltooligosyltrehalose synthase (maltopentaose), no gene assigned.
- H2O + Maltotriosyltrehalose -> Maltotriose + Trehalose in the cytosol. Maltooligosyltrehalose trehalohydrolase (maltotriosyltrehalose), encoded by WP_028295895.1.
- Maltohexaose -> Maltotetraosyltrehalose in the cytosol. Maltooligosyltrehalose synthase (maltohexaose), no gene assigned.
- H2O + Maltotetraosyltrehalose -> Maltotetraose + Trehalose in the cytosol. Maltooligosyltrehalose trehalohydrolase (maltotetraosyltrehalose), encoded by WP_028295895.1.
- Maltoheptaose -> Maltopentaosyltrehalose in the cytosol. Maltooligosyltrehalose synthase (maltoheptaose), no gene assigned.
- H2O + Maltopentaosyltrehalose -> Maltopentaose + Trehalose in the cytosol. Maltooligosyltrehalose trehalohydrolase (maltopentaosyltrehalose), encoded by WP_028295895.1.

Genes: WP_028295447.1, WP_028296081.1, WP_051293370.1, WP_028298098.1, WP_051292775.1, WP_028296371.1, WP_028295948.1, WP_028298349.1, WP_028296329.1, WP_028298804.1, WP_028296892.1, WP_028298464.1, WP_051293211.1, WP_084163784.1, WP_028298121.1, WP_028295273.1, WP_028296744.1, WP_036601163.1, WP_028297821.1, WP_028295963.1, WP_028295556.1, WP_028295465.1, WP_028296483.1, WP_028296599.1, WP_028297295.1, WP_028298109.1, WP_028296080.1, WP_028295505.1, WP_028295390.1, WP_028295496.1, WP_028298283.1, WP_028298286.1, WP_028296448.1, WP_028295498.1, WP_028296785.1, WP_028296745.1, WP_028297272.1, WP_028297758.1, WP_028297100.1, WP_028298343.1, WP_028296347.1, WP_036602920.1, WP_028296005.1, WP_028296538.1, WP_028296540.1, WP_084163749.1, WP_051293349.1, WP_028296235.1, WP_028296233.1, WP_028296234.1, WP_028295868.1, WP_084163713.1, WP_028296669.1, WP_028296082.1, WP_028295895.1, WP_028295320.1, WP_028296137.1, WP_028297023.1, WP_028297870.1, WP_028298807.1, WP_028297312.1, WP_028297687.1, WP_051292718.1, WP_028297866.1, WP_051293120.1, WP_028296748.1, WP_028295939.1, WP_028295961.1, WP_028295962.1, WP_028296534.1, WP_028296533.1, WP_051292935.1, WP_028295990.1, WP_051292662.1, WP_028295330.1, WP_028296030.1, WP_028297579.1, WP_028297580.1

Subsystem: Alternate Carbon Metabolism